4 hydroxyphenylacetate catabolism in Clostridium cellulolyticum H10 H10 ATCC 35319
Subsystem of EMBL GEMs Clostridium cellulolyticum H10 H10 ATCC 35319, a genome-scale metabolic model of Clostridium cellulolyticum H10 H10 ATCC 35319. It holds 6 reactions and 1 gene.
The model file names no subsystems; reactions are grouped by the subsystem or pathway that their identifiers have in BiGG, VMH, KEGG or MetaCyc, so a group may be only a fragment of its pathway.

1. 4 hydroxyphenylacetate 3 monooxygenase nadh (HPA3MO), EC 1.14.14.9
   H+ + NADH + O2 + 4-Hydroxyphenylacetate → H2O + NAD+ + 3-4-Dihydroxyphenylacetate  (cytosol)

2. 3 4 dihydroxyphenylacetate 2 3 dioxygenase (DHPDO), EC 1.13.11.15
   O2 + 3-4-Dihydroxyphenylacetate → H+ + 2-Hydroxy-5-carboxymethylmuconate-Semialdehyde  (cytosol)

3. 4 carboxy 2 hydroxymuconate 6 semialdehyde dehydrogenase (CMCMSAD), EC 1.2.1.60
   H2O + NAD+ + 2-Hydroxy-5-carboxymethylmuconate-Semialdehyde → 2 H+ + NADH + 5-Carboxymethyl-2-hydroxymuconate  (cytosol)

4. 5 carboxy 2 oxohept 3 enedioate decarboxylation (OPTCCL)
   H+ + 5-Carboxy-2-oxohept-3-enedioate → CO2 + 2-Hydroxyhepta-2-4-dienedioate  (cytosol)
   Genes: WP_015924527.1

5. 2hh24dd hydratase (2HH24DDH)
   H2O + 2-Hydroxyhepta-2-4-dienedioate → 4-Hydroxy-2-ketopimelate  (cytosol)

6. 4h2kpi Lyase (4H2KPILY), EC 4.1.2.52
   4-Hydroxy-2-ketopimelate → Pyruvate + Succinic semialdehyde  (cytosol)